Pathway: Biotin metabolism - Candidatus Planktophila dulcis
KEGG pathway plak00780
Organism: Candidatus Planktophila dulcis (Prokaryotes > Bacteria > Actinomycetota > Planktophila)
Derived from the reference map by orthology, which does not show that the pathway is active here.
Class: Metabolism > Metabolism of cofactors and vitamins

[Reactions]
* Malonyl-[acp] methyl ester => 3-Ketoglutaryl-[acp] methyl ester. Malonyl-[acp] methyl ester + Malonyl-[acyl-carrier protein] <=> 3-Ketoglutaryl-[acp] methyl ester + CO2 + Acyl-carrier protein (R10115, EC 2.3.1.179). Catalysed by 3-oxoacyl-[acyl-carrier-protein] synthase II: A1s21155_01980.
* 3-Ketoglutaryl-[acp] methyl ester => 3-Hydroxyglutaryl-[acp] methyl ester. 3-Ketoglutaryl-[acp] methyl ester + NADPH + H+ <=> 3-Hydroxyglutaryl-[acp] methyl ester + NADP+ (R10116, EC 1.1.1.100). Catalysed by 3-oxoacyl-[acyl-carrier protein] reductase: A1s21155_00955.
* Glutaryl-[acp] methyl ester => 3-Ketopimeloyl-[acp] methyl ester. Glutaryl-[acp] methyl ester + Malonyl-[acyl-carrier protein] <=> 3-Ketopimeloyl-[acp] methyl ester + CO2 + Acyl-carrier protein (R10119, EC 2.3.1.179). Catalysed by 3-oxoacyl-[acyl-carrier-protein] synthase II: A1s21155_01980.
* 3-Ketopimeloyl-[acp] methyl ester => 3-Hydroxypimeloyl-[acp] methyl ester. 3-Ketopimeloyl-[acp] methyl ester + NADPH + H+ <=> 3-Hydroxypimeloyl-[acp] methyl ester + NADP+ (R10120, EC 1.1.1.100). Catalysed by 3-oxoacyl-[acyl-carrier protein] reductase: A1s21155_00955.
* Biotin => Biotinyl-5'-AMP. ATP + Biotin <=> Diphosphate + Biotinyl-5'-AMP (R01074, EC 6.3.4.15). Catalysed by BirA family transcriptional regulator, biotin operon repressor / biotin---[acetyl-CoA-carboxylase] ligase: A1s21155_05225.
* Biotinyl-5'-AMP => Holo-[carboxylase]. Biotinyl-5'-AMP + Apo-[carboxylase] <=> AMP + Holo-[carboxylase] (R05145, EC 6.3.4.15). Catalysed by BirA family transcriptional regulator, biotin operon repressor / biotin---[acetyl-CoA-carboxylase] ligase: A1s21155_05225.
